Organism: Homo sapiens
Evidence: text mining, prediction, high-throughput screens or automatic expansion of pathway diagrams; not curated as such by hand

Text-mined or predicted regulation:
- E2F4 (Transcription factor E2F4) regulates transcription of [this gene product] [ENCODE-proximal, HTRIdb, ReMap, DoRothEA confidence D; PMID 17531812]
- Transcription factors without a cited paper, each regulates transcription of [this gene product]: CEBPA, CTCF, EGR1, ETS1, FOS, GATA2, HNF4A [PAZAR, DoRothEA confidence D]; EP300 [ENCODE-proximal]

Target: DDIAS
Identifier: Q8IXT1
Protein name: DNA damage-induced apoptosis suppressor protein